AMP biosynthesis via de novo pathway in Phaeobacter porticola

Class: Purine metabolism. Proteins placed by automatic annotation (unreviewed entries).

Sub-pathway: AMP from IMP
Step 1 of 2: adenylosuccinate synthase (EC 6.3.4.4). Genes: purA (PhaeoP97_02253, A0A1L3I6D7)
  IMP + L-aspartate + GTP = N(6)-(1,2-dicarboxyethyl)-AMP + GDP + phosphate + 2 H(+) [RHEA:15753]
Step 2 of 2: adenylosuccinate lyase (EC 4.3.2.2). Genes: purB (PhaeoP97_01915, A0A1L3I5F1)
  (2S)-2-[5-amino-1-(5-phospho-beta-D-ribosyl)imidazole-4-carboxamido]succinate = 5-amino-1-(5-phospho-beta-D-ribosyl)imidazole-4-carboxamide + fumarate [RHEA:23920]
  N(6)-(1,2-dicarboxyethyl)-AMP = fumarate + AMP [RHEA:16853]
